Organism: Phenylobacterium parvum. Proteins placed by automatic annotation (unreviewed entries).

Sub-pathway: L-valine from pyruvate
Step 1 of 4: acetolactate synthase (EC 2.2.1.6). Genes: HYN04_09370 (A0A2Z3HYT3), HYN04_09405 (A0A2Z3I3A1)
  2 pyruvate + H(+) = (2S)-2-acetolactate + CO2 [RHEA:25249]
Step 2 of 4: ketol-acid reductoisomerase (NADP(+)) (EC 1.1.1.86); ketol-acid reductoisomerase [NAD(P)(+)] (EC 1.1.1.383). Genes: ilvC (HYN04_03665, A0A2Z3HVV8)
  (2R)-2,3-dihydroxy-3-methylbutanoate + NADP(+) = (2S)-2-acetolactate + NADPH + H(+) [RHEA:22068]
  (2R,3R)-2,3-dihydroxy-3-methylpentanoate + NADP(+) = (S)-2-ethyl-2-hydroxy-3-oxobutanoate + NADPH + H(+) [RHEA:13493]
Step 3 of 4: dihydroxy-acid dehydratase (EC 4.2.1.9). Genes: ilvD (HYN04_07895, A0A2Z3HXY5)
  (2R)-2,3-dihydroxy-3-methylbutanoate = 3-methyl-2-oxobutanoate + H2O [RHEA:24809]
  (2R,3R)-2,3-dihydroxy-3-methylpentanoate = (S)-3-methyl-2-oxopentanoate + H2O [RHEA:27694]
Step 4 of 4: branched-chain-amino-acid transaminase (EC 2.6.1.42). Genes: ilvE (HYN04_03440, A0A2Z3I0F4)
  L-valine + 2-oxoglutarate = 3-methyl-2-oxobutanoate + L-glutamate [RHEA:24813]
  L-isoleucine + 2-oxoglutarate = (S)-3-methyl-2-oxopentanoate + L-glutamate [RHEA:24801]
  L-leucine + 2-oxoglutarate = 4-methyl-2-oxopentanoate + L-glutamate [RHEA:18321]

Pathway: L-valine biosynthesis (amino-acid biosynthesis) in Phenylobacterium parvum.
